Organism: Petunia axillaris
Source: MapMan bin assignment (PLAZA 5.0)

Genes assigned to this bin (2):
- Peaxi162Scf00153g00815
- Peaxi162Scf01080g00006

MapMan bin: Protein homeostasis > protein quality control > plastidial Hsp70 chaperone system > nucleotide exchange factor (CGE)
Identifier: 19.1.4.3
Parent bin: Protein homeostasis > protein quality control > plastidial Hsp70 chaperone system
